One subsystem of EMBL GEMs Ferrimonas senticii DSM 18821, a genome-scale metabolic model of Ferrimonas senticii DSM 18821: 108 reactions and 38 genes.
The model file names no subsystems; reactions are grouped by the subsystem or pathway that their identifiers have in BiGG, VMH, KEGG or MetaCyc, so a group may be only a fragment of its pathway.

1. 3-oxoacyl-[acyl-carrier-protein] reductase (n-C4:0), EC 1.1.1.100
   Acetoacetyl-ACP + H+ + Nicotinamide adenine dinucleotide phosphate - reduced <-> (3R)-3-Hydroxyacyl-[acyl-carrier protein] + Nicotinamide adenine dinucleotide phosphate  (cytosol)
   Genes: WP_028115404.1 or WP_028115910.1 or WP_028115918.1 or WP_028116154.1 or WP_028116317.1 or WP_028118073.1

2. 3-hydroxyacyl-[acyl-carrier-protein] dehydratase (n-C4:0), EC 4.2.1.58
   (3R)-3-Hydroxyacyl-[acyl-carrier protein] -> But-2-enoyl-[acyl-carrier protein] + H2O  (cytosol)
   Genes: WP_028117298.1 or WP_051201826.1

3. Enoyl-[acyl-carrier-protein] reductase (NADH) (n-C4:0), EC 2.3.1.-
   But-2-enoyl-[acyl-carrier protein] + H+ + Nicotinamide adenine dinucleotide - reduced -> Butyryl-ACP (n-C4:0ACP) + Nicotinamide adenine dinucleotide  (cytosol)

4. 3-oxoacyl-[acyl-carrier-protein] synthase (n-C6:0), EC 2.3.1.86
   Butyryl-ACP (n-C4:0ACP) + H+ + Malonyl-[acyl-carrier protein] -> 3-Oxohexanoyl-[acyl-carrier protein] + Acyl carrier protein + CO2  (cytosol)
   Genes: WP_028115240.1 or WP_028115243.1 or WP_028116860.1 or WP_028117498.1 or WP_028118075.1

5. 3-oxoacyl-[acyl-carrier-protein] reductase (n-C6:0), EC 2.3.1.86
   3-Oxohexanoyl-[acyl-carrier protein] + H+ + Nicotinamide adenine dinucleotide phosphate - reduced <-> (R)-3-Hydroxyhexanoyl-[acyl-carrier protein] + Nicotinamide adenine dinucleotide phosphate  (cytosol)
   Genes: WP_028115404.1 or WP_028115910.1 or WP_028115918.1 or WP_028116154.1 or WP_028116317.1 or WP_028118073.1

6. 3-hydroxyacyl-[acyl-carrier-protein] dehydratase (n-C6:0), EC 4.2.1.59
   (R)-3-Hydroxyhexanoyl-[acyl-carrier protein] -> H2O + Trans-Hex-2-enoyl-[acyl-carrier protein]  (cytosol)
   Genes: WP_028117298.1 or WP_051201826.1

7. Enoyl-[acyl-carrier-protein] reductase (NADH) (n-C6:0), EC 2.3.1.-
   H+ + Nicotinamide adenine dinucleotide - reduced + Trans-Hex-2-enoyl-[acyl-carrier protein] -> Hexanoyl-ACP (n-C6:0ACP) + Nicotinamide adenine dinucleotide  (cytosol)

8. 3-oxoacyl-[acyl-carrier-protein] synthase (n-C8:0), EC 2.3.1.86
   H+ + Hexanoyl-ACP (n-C6:0ACP) + Malonyl-[acyl-carrier protein] -> 3-Oxooctanoyl-[acyl-carrier protein] + Acyl carrier protein + CO2  (cytosol)
   Genes: WP_028115240.1 or WP_028115243.1 or WP_028116860.1 or WP_028117498.1 or WP_028118075.1

9. 3-oxoacyl-[acyl-carrier-protein] reductase (n-C8:0), EC 2.3.1.86
   3-Oxooctanoyl-[acyl-carrier protein] + H+ + Nicotinamide adenine dinucleotide phosphate - reduced <-> (R)-3-Hydroxyoctanoyl-[acyl-carrier protein] + Nicotinamide adenine dinucleotide phosphate  (cytosol)
   Genes: WP_028115404.1 or WP_028115910.1 or WP_028115918.1 or WP_028116154.1 or WP_028116317.1 or WP_028118073.1

10. 3-hydroxyacyl-[acyl-carrier-protein] dehydratase (n-C8:0), EC 4.2.1.59
   (R)-3-Hydroxyoctanoyl-[acyl-carrier protein] -> H2O + Trans-Oct-2-enoyl-[acyl-carrier protein]  (cytosol)
   Genes: WP_028117298.1 or WP_051201826.1

11. Enoyl-[acyl-carrier-protein] reductase (NADH) (n-C8:0), EC 2.3.1.-
   H+ + Nicotinamide adenine dinucleotide - reduced + Trans-Oct-2-enoyl-[acyl-carrier protein] -> Nicotinamide adenine dinucleotide + Octanoyl-ACP (n-C8:0ACP)  (cytosol)

12. 3-oxoacyl-[acyl-carrier-protein] synthase (n-C10:0), EC 2.3.1.86
   H+ + Malonyl-[acyl-carrier protein] + Octanoyl-ACP (n-C8:0ACP) -> 3-Oxodecanoyl-[acyl-carrier protein] + Acyl carrier protein + CO2  (cytosol)
   Genes: WP_028115240.1 or WP_028115243.1 or WP_028116860.1 or WP_028117498.1 or WP_028118075.1

13. 3-oxoacyl-[acyl-carrier-protein] reductase (n-C10:0), EC 2.3.1.86
   3-Oxodecanoyl-[acyl-carrier protein] + H+ + Nicotinamide adenine dinucleotide phosphate - reduced <-> (R)-3-Hydroxydecanoyl-[acyl-carrier protein] + Nicotinamide adenine dinucleotide phosphate  (cytosol)
   Genes: WP_028115404.1 or WP_028115910.1 or WP_028115918.1 or WP_028116154.1 or WP_028116317.1 or WP_028118073.1

14. 3-hydroxyacyl-[acyl-carrier-protein] dehydratase (n-C10:0), EC 4.2.1.59
   (R)-3-Hydroxydecanoyl-[acyl-carrier protein] -> H2O + Trans-Dec-2-enoyl-[acyl-carrier protein]  (cytosol)
   Genes: WP_028117298.1 or WP_051201826.1

15. Trans-2-decenoyl-ACP isomerase
   Trans-Dec-2-enoyl-[acyl-carrier protein] <-> Cis-dec-3-enoyl-[acyl-carrier protein] (n-C10:1)  (cytosol)
   Genes: WP_051201826.1

16. 3-oxoacyl-[acyl-carrier-protein] synthase (n-C12:1), EC 2.3.1.41
   Cis-dec-3-enoyl-[acyl-carrier protein] (n-C10:1) + H+ + Malonyl-[acyl-carrier protein] -> 3-oxo-cis-dodec-5-enoyl-[acyl-carrier protein] + Acyl carrier protein + CO2  (cytosol)
   Genes: WP_028115240.1 or WP_028115243.1 or WP_028116860.1 or WP_028117498.1

17. 3-oxoacyl-[acyl-carrier-protein] reductase (n-C12:1), EC 1.1.1.100
   3-oxo-cis-dodec-5-enoyl-[acyl-carrier protein] + H+ + Nicotinamide adenine dinucleotide phosphate - reduced -> (R)-3-hydroxy-cis-dodec-5-enoyl-[acyl-carrier protein] + Nicotinamide adenine dinucleotide phosphate  (cytosol)
   Genes: WP_028115404.1 or WP_028115910.1 or WP_028115918.1 or WP_028116154.1 or WP_028116317.1 or WP_028118073.1

18. 3-hydroxyacyl-[acyl-carrier-protein] dehydratase (n-C12:1), EC 4.2.1.61
   (R)-3-hydroxy-cis-dodec-5-enoyl-[acyl-carrier protein] -> H2O + Trans-3-cis-5-dodecenoyl-[acyl-carrier protein]  (cytosol)
   Genes: WP_028117298.1 or WP_051201826.1

19. Enoyl-[acyl-carrier-protein] reductase (NADH) (n-C12:1), EC 1.3.1.9
   H+ + Nicotinamide adenine dinucleotide - reduced + Trans-3-cis-5-dodecenoyl-[acyl-carrier protein] -> Cis-dodec-5-enoyl-[acyl-carrier protein] (n-C12:1) + Nicotinamide adenine dinucleotide  (cytosol)

20. 3-oxoacyl-[acyl-carrier-protein] synthase (n-C14:1), EC 2.3.1.41
   Cis-dodec-5-enoyl-[acyl-carrier protein] (n-C12:1) + H+ + Malonyl-[acyl-carrier protein] -> 3-oxo-cis-myristol-7-eoyl-[acyl-carrier protein] + Acyl carrier protein + CO2  (cytosol)
   Genes: WP_028115240.1 or WP_028115243.1 or WP_028116860.1 or WP_028117498.1

21. 3-oxoacyl-[acyl-carrier-protein] reductase (n-C14:1), EC 1.1.1.100
   3-oxo-cis-myristol-7-eoyl-[acyl-carrier protein] + H+ + Nicotinamide adenine dinucleotide phosphate - reduced -> (R)-3-hydroxy-cis-myristol-7-eoyl-[acyl-carrier protein] + Nicotinamide adenine dinucleotide phosphate  (cytosol)
   Genes: WP_028115404.1 or WP_028115910.1 or WP_028115918.1 or WP_028116154.1 or WP_028116317.1 or WP_028118073.1

22. 3-hydroxyacyl-[acyl-carrier-protein] dehydratase (n-C14:1), EC 4.2.1.61
   (R)-3-hydroxy-cis-myristol-7-eoyl-[acyl-carrier protein] -> H2O + Trans-3-cis-7-myristoleoyl-[acyl-carrier protein]  (cytosol)
   Genes: WP_028117298.1 or WP_051201826.1

23. Enoyl-[acyl-carrier-protein] reductase (NADH) (n-C14:1), EC 1.3.1.9
   H+ + Nicotinamide adenine dinucleotide - reduced + Trans-3-cis-7-myristoleoyl-[acyl-carrier protein] -> Nicotinamide adenine dinucleotide + Cis-tetradec-7-enoyl-[acyl-carrier protein] (n-C14:1)  (cytosol)

24. 3-oxoacyl-[acyl-carrier-protein] synthase (n-C16:1), EC 2.3.1.41
   H+ + Malonyl-[acyl-carrier protein] + Cis-tetradec-7-enoyl-[acyl-carrier protein] (n-C14:1) -> 3-oxo-cis-palm-9-eoyl-[acyl-carrier protein] + Acyl carrier protein + CO2  (cytosol)
   Genes: WP_028115240.1 or WP_028115243.1 or WP_028116860.1 or WP_028117498.1

25. 3-oxoacyl-[acyl-carrier-protein] reductase (n-C16:1), EC 1.1.1.100
   3-oxo-cis-palm-9-eoyl-[acyl-carrier protein] + H+ + Nicotinamide adenine dinucleotide phosphate - reduced -> (R)-3-hydroxy-cis-palm-9-eoyl-[acyl-carrier protein] + Nicotinamide adenine dinucleotide phosphate  (cytosol)
   Genes: WP_028115404.1 or WP_028115910.1 or WP_028115918.1 or WP_028116154.1 or WP_028116317.1 or WP_028118073.1

26. 3-hydroxyacyl-[acyl-carrier-protein] dehydratase (n-C16:1), EC 4.2.1.61
   (R)-3-hydroxy-cis-palm-9-eoyl-[acyl-carrier protein] -> H2O + Trans-3-cis-9-palmitoleoyl-[acyl-carrier protein]  (cytosol)
   Genes: WP_028117298.1 or WP_051201826.1

27. Enoyl-[acyl-carrier-protein] reductase (NADH) (n-C16:1), EC 1.3.1.9
   H+ + Nicotinamide adenine dinucleotide - reduced + Trans-3-cis-9-palmitoleoyl-[acyl-carrier protein] -> Cis-hexadec-9-enoyl-[acyl-carrier protein] (n-C16:1) + Nicotinamide adenine dinucleotide  (cytosol)

28. 3-oxoacyl-[acyl-carrier-protein] synthase (n-C18:1), EC 2.3.1.179
   H+ + Cis-hexadec-9-enoyl-[acyl-carrier protein] (n-C16:1) + Malonyl-[acyl-carrier protein] -> 3-oxo-cis-vacc-11-enoyl-[acyl-carrier protein] + Acyl carrier protein + CO2  (cytosol)
   Genes: WP_028115240.1 or WP_028115243.1 or WP_028116860.1 or WP_028117498.1 or WP_028118075.1

29. 3-oxoacyl-[acyl-carrier-protein] reductase (n-C18:1), EC 1.1.1.100
   3-oxo-cis-vacc-11-enoyl-[acyl-carrier protein] + H+ + Nicotinamide adenine dinucleotide phosphate - reduced -> (R)-3-hydroxy-cis-vacc-11-enoyl-[acyl-carrier protein] + Nicotinamide adenine dinucleotide phosphate  (cytosol)
   Genes: WP_028115404.1 or WP_028115910.1 or WP_028115918.1 or WP_028116154.1 or WP_028116317.1 or WP_028118073.1

30. 3-hydroxyacyl-[acyl-carrier-protein] dehydratase (n-C18:1), EC 4.2.1.61
   (R)-3-hydroxy-cis-vacc-11-enoyl-[acyl-carrier protein] -> H2O + Trans-3-cis-11-vacceoyl-[acyl-carrier protein]  (cytosol)
   Genes: WP_028117298.1 or WP_051201826.1

31. Enoyl-[acyl-carrier-protein] reductase (NADH) (n-C18:1), EC 1.3.1.9
   H+ + Nicotinamide adenine dinucleotide - reduced + Trans-3-cis-11-vacceoyl-[acyl-carrier protein] -> Nicotinamide adenine dinucleotide + Cis-octadec-11-enoyl-[acyl-carrier protein] (n-C18:1)  (cytosol)

32. Acyl-[acyl-carrier-protein] synthetase (n-C14:0), EC 6.2.1.20
   Acyl carrier protein + ATP + Tetradecanoate (n-C14:0) -> AMP + Myristoyl-ACP (n-C14:0ACP) + Diphosphate  (cytosol)

33. 3-oxoacyl-[acyl-carrier-protein] synthase (n-C16:0), EC 2.3.1.86
   H+ + Malonyl-[acyl-carrier protein] + Myristoyl-ACP (n-C14:0ACP) -> 3-Oxohexadecanoyl-[acyl-carrier protein] + Acyl carrier protein + CO2  (cytosol)
   Genes: WP_028115240.1 or WP_028115243.1 or WP_028116860.1 or WP_028117498.1 or WP_028118075.1

34. 3-oxoacyl-[acyl-carrier-protein] reductase (n-C16:0), EC 2.3.1.86
   3-Oxohexadecanoyl-[acyl-carrier protein] + H+ + Nicotinamide adenine dinucleotide phosphate - reduced <-> R-3-hydroxypalmitoyl-[acyl-carrier protein] + Nicotinamide adenine dinucleotide phosphate  (cytosol)
   Genes: WP_028115404.1 or WP_028115910.1 or WP_028115918.1 or WP_028116154.1 or WP_028116317.1 or WP_028118073.1

35. 3-hydroxyacyl-[acyl-carrier-protein] dehydratase (n-C16:0), EC 4.2.1.59
   R-3-hydroxypalmitoyl-[acyl-carrier protein] -> H2O + Trans-Hexadec-2-enoyl-[acyl-carrier protein]  (cytosol)
   Genes: WP_028117298.1 or WP_051201826.1

36. Enoyl-[acyl-carrier-protein] reductase (NADH) (n-C16:0), EC 1.3.1.9
   H+ + Nicotinamide adenine dinucleotide - reduced + Trans-Hexadec-2-enoyl-[acyl-carrier protein] -> Nicotinamide adenine dinucleotide + Palmitoyl-ACP (n-C16:0ACP)  (cytosol)

37. 3-oxoacyl-[acyl-carrier-protein] synthase (n-C18:0), EC 2.3.1.41
   H+ + Malonyl-[acyl-carrier protein] + Palmitoyl-ACP (n-C16:0ACP) -> 3-Oxooctadecanoyl-[acyl-carrier protein] + Acyl carrier protein + CO2  (cytosol)
   Genes: WP_028115240.1 or WP_028115243.1 or WP_028116860.1 or WP_028117498.1 or WP_028118075.1

38. 3-oxoacyl-[acyl-carrier-protein] reductase (n-C18:0), EC 1.1.1.100
   3-Oxooctadecanoyl-[acyl-carrier protein] + H+ + Nicotinamide adenine dinucleotide phosphate - reduced <-> (R)-3-Hydroxyoctadecanoyl-[acyl-carrier protein] + Nicotinamide adenine dinucleotide phosphate  (cytosol)
   Genes: WP_028115404.1 or WP_028115910.1 or WP_028115918.1 or WP_028116154.1 or WP_028116317.1 or WP_028118073.1

39. 3-hydroxyacyl-[acyl-carrier-protein] dehydratase (n-C18:0), EC 4.2.1.61
   (R)-3-Hydroxyoctadecanoyl-[acyl-carrier protein] -> H2O + Trans-octadec-2-enoyl-[acyl-carrier protein]  (cytosol)
   Genes: WP_028117298.1 or WP_051201826.1

40. Enoyl-[acyl-carrier-protein] reductase (NADH) (n-C18:0), EC 1.3.1.9
   H+ + Nicotinamide adenine dinucleotide - reduced + Trans-octadec-2-enoyl-[acyl-carrier protein] -> Nicotinamide adenine dinucleotide + Octadecanoyl-ACP (n-C18:0ACP)  (cytosol)

41. Acyl-[acyl-carrier-protein] synthetase  (n-C14:1), EC 6.2.1.20
   Acyl carrier protein + ATP + Tetradecenoate (n-C14:1) -> AMP + Diphosphate + Cis-tetradec-7-enoyl-[acyl-carrier protein] (n-C14:1)  (cytosol)

42. Fatty-acyl-ACP hydrolase, EC 3.1.2.14
   H2O + Cis-tetradec-7-enoyl-[acyl-carrier protein] (n-C14:1) -> Acyl carrier protein + H+ + Tetradecenoate (n-C14:1)  (cytosol)
   Genes: WP_084631308.1

43. Acyl-[acyl-carrier-protein] synthetase  (n-C16:0), EC 6.2.1.20
   Acyl carrier protein + ATP + Hexadecanoate (n-C16:0) -> AMP + Palmitoyl-ACP (n-C16:0ACP) + Diphosphate  (cytosol)

44. Fatty-acyl-ACP hydrolase, EC 3.1.2.14
   H2O + Palmitoyl-ACP (n-C16:0ACP) -> Acyl carrier protein + H+ + Hexadecanoate (n-C16:0)  (cytosol)
   Genes: WP_084631308.1

45. Acyl-[acyl-carrier-protein] synthetase  (n-C16:1)
   Acyl carrier protein + ATP + Hexadecenoate (n-C16:1) -> AMP + Cis-hexadec-9-enoyl-[acyl-carrier protein] (n-C16:1) + Diphosphate  (cytosol)

46. Fatty-acyl-ACP hydrolase, EC 3.1.2.14
   H2O + Cis-hexadec-9-enoyl-[acyl-carrier protein] (n-C16:1) -> Acyl carrier protein + H+ + Hexadecenoate (n-C16:1)  (cytosol)
   Genes: WP_084631308.1

47. Acyl-[acyl-carrier-protein] synthetase  (n-C18:1)
   Acyl carrier protein + ATP + Octadecenoate (n-C18:1) -> AMP + Cis-octadec-11-enoyl-[acyl-carrier protein] (n-C18:1) + Diphosphate  (cytosol)

48. Acyl-[acyl-carrier-protein] synthetase  (n-C12:0), EC 6.2.1.
   Acyl carrier protein + ATP + Dodecanoate (n-C12:0) -> AMP + Dodecanoyl-ACP (n-C12:0ACP) + Diphosphate  (cytosol)

49. 3-oxoacyl-[acyl-carrier-protein] synthase (n-C14:0), EC 2.3.1.86
   Dodecanoyl-ACP (n-C12:0ACP) + H+ + Malonyl-[acyl-carrier protein] -> 3-Oxotetradecanoyl-[acyl-carrier protein] + Acyl carrier protein + CO2  (cytosol)
   Genes: WP_028115240.1 or WP_028115243.1 or WP_028116860.1 or WP_028117498.1 or WP_028118075.1

50. 3-oxoacyl-[acyl-carrier-protein] reductase (n-C14:0), EC 2.3.1.86
   3-Oxotetradecanoyl-[acyl-carrier protein] + H+ + Nicotinamide adenine dinucleotide phosphate - reduced <-> (R)-3-Hydroxytetradecanoyl-[acyl-carrier protein] + Nicotinamide adenine dinucleotide phosphate  (cytosol)
   Genes: WP_028115404.1 or WP_028115910.1 or WP_028115918.1 or WP_028116154.1 or WP_028116317.1 or WP_028118073.1

51. 3-hydroxyacyl-[acyl-carrier-protein] dehydratase (n-C14:0), EC 4.2.1.59
   (R)-3-Hydroxytetradecanoyl-[acyl-carrier protein] -> H2O + Trans-Tetradec-2-enoyl-[acyl-carrier protein]  (cytosol)
   Genes: WP_028117298.1 or WP_051201826.1

52. Enoyl-[acyl-carrier-protein] reductase (NADPH) (n-C14:0), EC 2.3.1.86
   H+ + Nicotinamide adenine dinucleotide phosphate - reduced + Trans-Tetradec-2-enoyl-[acyl-carrier protein] -> Myristoyl-ACP (n-C14:0ACP) + Nicotinamide adenine dinucleotide phosphate  (cytosol)

53. Fatty-acyl-ACP hydrolase, EC 3.1.2.14
   H2O + Myristoyl-ACP (n-C14:0ACP) -> Acyl carrier protein + H+ + Tetradecanoate (n-C14:0)  (cytosol)
   Genes: WP_084631308.1

54. Acyl-[acyl-carrier-protein] synthetase  (n-C10:0), EC 6.2.1.20
   Acyl carrier protein + ATP + Decanoate (n-C10:0) -> AMP + Decanoyl-ACP (n-C10:0ACP) + Diphosphate  (cytosol)

55. 3-oxoacyl-[acyl-carrier-protein] synthase (n-C12:0), EC 2.3.1.86
   Decanoyl-ACP (n-C10:0ACP) + H+ + Malonyl-[acyl-carrier protein] -> 3-Oxododecanoyl-[acyl-carrier protein] + Acyl carrier protein + CO2  (cytosol)
   Genes: WP_028115240.1 or WP_028115243.1 or WP_028116860.1 or WP_028117498.1 or WP_028118075.1

56. 3-oxoacyl-[acyl-carrier-protein] reductase (n-C12:0), EC 2.3.1.86
   3-Oxododecanoyl-[acyl-carrier protein] + H+ + Nicotinamide adenine dinucleotide phosphate - reduced <-> (R)-3-Hydroxydodecanoyl-[acyl-carrier protein] + Nicotinamide adenine dinucleotide phosphate  (cytosol)
   Genes: WP_028115404.1 or WP_028115910.1 or WP_028115918.1 or WP_028116154.1 or WP_028116317.1 or WP_028118073.1

57. 3-hydroxyacyl-[acyl-carrier-protein] dehydratase (n-C12:0), EC 4.2.1.59
   (R)-3-Hydroxydodecanoyl-[acyl-carrier protein] -> H2O + Trans-Dodec-2-enoyl-[acyl-carrier protein]  (cytosol)
   Genes: WP_028117298.1 or WP_051201826.1

58. Enoyl-[acyl-carrier-protein] reductase (NADH) (n-C12:0), EC 2.3.1.-
   H+ + Nicotinamide adenine dinucleotide - reduced + Trans-Dodec-2-enoyl-[acyl-carrier protein] -> Dodecanoyl-ACP (n-C12:0ACP) + Nicotinamide adenine dinucleotide  (cytosol)

59. Fatty-acyl-ACP hydrolase, EC 3.1.2.21
   Dodecanoyl-ACP (n-C12:0ACP) + H2O -> Acyl carrier protein + Dodecanoate (n-C12:0) + H+  (cytosol)
   Genes: WP_084631308.1

60. Acyl-[acyl-carrier-protein] synthetase  (n-C8:0), EC 6.2.1.
   Acyl carrier protein + ATP + Octanoate (n-C8:0) -> AMP + Octanoyl-ACP (n-C8:0ACP) + Diphosphate  (cytosol)

61. Fatty-acyl-ACP hydrolase, EC 3.1.2.21
   H2O + Octanoyl-ACP (n-C8:0ACP) -> Acyl carrier protein + H+ + Octanoate (n-C8:0)  (cytosol)
   Genes: WP_084631308.1

62. Fatty-acyl-ACP hydrolase, EC 3.1.2.21
   Decanoyl-ACP (n-C10:0ACP) + H2O -> Acyl carrier protein + Decanoate (n-C10:0) + H+  (cytosol)
   Genes: WP_084631308.1

63. D-alanine-D-alanine ligase (reversible), EC 6.3.2.4
   2 D-Alanine + ATP <-> ADP + D-Alanyl-D-alanine + H+ + Phosphate  (cytosol)
   Genes: WP_028116201.1

64. UDP-N-acetylmuramoyl-L-alanyl-D-glutamyl-meso-2,6-diaminopimeloyl-D-alanyl-D-alanine synthetase, EC 6.3.2.10
   D-Alanyl-D-alanine + ATP + UDP-N-acetylmuramoyl-L-alanyl-D-gamma-glutamyl-meso-2,6-diaminopimelate -> ADP + H+ + Phosphate + UDP-N-acetylmuramoyl-L-alanyl-D-glutamyl-meso-2,6-diaminopimeloyl-D-alanyl-D-alanine  (cytosol)
   Genes: WP_028116206.1

65. Phospho-N-acetylmuramoyl-pentapeptide-transferase (meso-2,6-diaminopimelate), EC 2.7.8.13
   Undecaprenyl phosphate + UDP-N-acetylmuramoyl-L-alanyl-D-glutamyl-meso-2,6-diaminopimeloyl-D-alanyl-D-alanine -> Undecaprenyl-diphospho-N-acetylmuramoyl-L-alanyl-D-glutamyl-meso-2,6-diaminopimeloyl-D-alanyl-D-alanine + UMP  (cytosol)
   Genes: WP_028116205.1

66. UDP-N-acetylglucosamine-N-acetylmuramyl-(pentapeptide)pyrophosphoryl-undecaprenol N-acetylglucosamine transferase, EC 2.4.1.227
   UDP-N-acetyl-D-glucosamine + Undecaprenyl-diphospho-N-acetylmuramoyl-L-alanyl-D-glutamyl-meso-2,6-diaminopimeloyl-D-alanyl-D-alanine -> H+ + Undecaprenyl-diphospho-N-acetylmuramoyl-(N-acetylglucosamine)-L-ala-D-glu-meso-2,6-diaminopimeloyl-D-ala-D-ala + UDP  (cytosol)
   Genes: WP_028116203.1

67. Ethanolamine ammonia-lyase, EC 4.3.1.7
   Ethanolamine -> Acetaldehyde + Ammonium  (cytosol)

68. Fatty-acid-CoA ligase (decanoate transport via vectoral Co-A coupling)
   ATP [cytosol] + Coenzyme A [cytosol] + Decanoate (n-C10:0) [periplasm] + H+ [periplasm] -> AMP [cytosol] + Decanoyl-CoA (n-C10:0CoA) [cytosol] + H+ [cytosol] + Diphosphate [cytosol]
   Genes: WP_028115095.1 or WP_028115192.1

69. Fatty-acid-CoA thioesterase (decanoate), EC 3.1.2.2
   Decanoyl-CoA (n-C10:0CoA) + H2O -> Coenzyme A + Decanoate (n-C10:0) + H+  (cytosol)
   Genes: WP_028116879.1

70. Fatty-acid-CoA ligase (dodecanoate transport via vectoral Co-A coupling)
   ATP [cytosol] + Coenzyme A [cytosol] + Dodecanoate (n-C12:0) [periplasm] + H+ [periplasm] -> AMP [cytosol] + Dodecanoyl-CoA (n-C12:0CoA) [cytosol] + H+ [cytosol] + Diphosphate [cytosol]
   Genes: WP_028115095.1 or WP_028115192.1

71. Fatty-acid-CoA thioesterase (dodecanoate), EC 3.1.2.2
   Dodecanoyl-CoA (n-C12:0CoA) + H2O -> Coenzyme A + Dodecanoate (n-C12:0) + H+  (cytosol)
   Genes: WP_028116879.1

72. Fatty-acid-CoA ligase (tetradecanoate transport via vectoral Co-A coupling)
   ATP [cytosol] + Coenzyme A [cytosol] + H+ [periplasm] + Tetradecanoate (n-C14:0) [periplasm] -> AMP [cytosol] + H+ [cytosol] + Diphosphate [cytosol] + Tetradecanoyl-CoA (n-C14:0CoA) [cytosol]
   Genes: WP_028115095.1 or WP_028115192.1

73. Fatty-acid-CoA thioesterase (tetradecanoate), EC 3.1.2.2
   H2O + Tetradecanoyl-CoA (n-C14:0CoA) -> Coenzyme A + H+ + Tetradecanoate (n-C14:0)  (cytosol)
   Genes: WP_028116879.1

74. Fatty-acid-CoA ligase (tetradecenoate transport via vectoral Co-A coupling)
   ATP [cytosol] + Coenzyme A [cytosol] + H+ [periplasm] + Tetradecenoate (n-C14:1) [periplasm] -> AMP [cytosol] + H+ [cytosol] + Diphosphate [cytosol] + Tetradecenoyl-CoA (n-C14:1CoA) [cytosol]
   Genes: WP_028115095.1 or WP_028115192.1

75. Fatty-acid-CoA thioesterase (tetradecenoate)
   H2O + Tetradecenoyl-CoA (n-C14:1CoA) -> Coenzyme A + H+ + Tetradecenoate (n-C14:1)  (cytosol)
   Genes: WP_028116879.1

76. Fatty-acid-CoA ligase (hexadecanoate transport via vectoral Co-A coupling)
   ATP [cytosol] + Coenzyme A [cytosol] + H+ [periplasm] + Hexadecanoate (n-C16:0) [periplasm] -> AMP [cytosol] + H+ [cytosol] + Palmitoyl-CoA (n-C16:0CoA) [cytosol] + Diphosphate [cytosol]
   Genes: WP_028115095.1 or WP_028115192.1

77. Fatty-acid-CoA thioesterase (hexadecanoate), EC 3.1.2.22
   H2O + Palmitoyl-CoA (n-C16:0CoA) -> Coenzyme A + H+ + Hexadecanoate (n-C16:0)  (cytosol)
   Genes: WP_028116879.1

78. Fatty-acid-CoA ligase (hexadecenoate transport via vectoral Co-A coupling)
   ATP [cytosol] + Coenzyme A [cytosol] + H+ [periplasm] + Hexadecenoate (n-C16:1) [periplasm] -> AMP [cytosol] + H+ [cytosol] + Hexadecenoyl-CoA (n-C16:1CoA) [cytosol] + Diphosphate [cytosol]
   Genes: WP_028115095.1 or WP_028115192.1

79. Fatty-acid-CoA thioesterase (hexadecenoate)
   H2O + Hexadecenoyl-CoA (n-C16:1CoA) -> Coenzyme A + H+ + Hexadecenoate (n-C16:1)  (cytosol)
   Genes: WP_028116879.1

80. Fatty-acid-CoA ligase (octadecanoate transport via vectoral Co-A coupling)
   ATP [cytosol] + Coenzyme A [cytosol] + H+ [periplasm] + Octadecanoate (n-C18:0) [periplasm] -> AMP [cytosol] + H+ [cytosol] + Diphosphate [cytosol] + Stearoyl-CoA (n-C18:0CoA) [cytosol]
   Genes: WP_028115095.1 or WP_028115192.1

81. Fatty-acid-CoA thioesterase (octadecanoate), EC 3.1.2.2
   H2O + Stearoyl-CoA (n-C18:0CoA) -> Coenzyme A + H+ + Octadecanoate (n-C18:0)  (cytosol)
   Genes: WP_028116879.1

82. Fatty-acid-CoA ligase (octadecenoate transport via vectoral Co-A coupling)
   ATP [cytosol] + Coenzyme A [cytosol] + H+ [periplasm] + Octadecenoate (n-C18:1) [periplasm] -> AMP [cytosol] + H+ [cytosol] + Octadecenoyl-CoA (n-C18:1CoA) [cytosol] + Diphosphate [cytosol]
   Genes: WP_028115095.1 or WP_028115192.1

83. Fatty-acid-CoA thioesterase (octadecenoate)
   H2O + Octadecenoyl-CoA (n-C18:1CoA) -> Coenzyme A + H+ + Octadecenoate (n-C18:1)  (cytosol)
   Genes: WP_028116879.1

84. Fatty-acid-CoA ligase (hexanoate transport via vectoral Co-A coupling)
   ATP [cytosol] + Coenzyme A [cytosol] + H+ [periplasm] + Hexanoate (n-C6:0) [periplasm] -> AMP [cytosol] + H+ [cytosol] + Hexanoyl-CoA (n-C6:0CoA) [cytosol] + Diphosphate [cytosol]
   Genes: WP_028115095.1 or WP_028115192.1

85. Fatty-acid-CoA thioesterase (hexanoate)
   H2O + Hexanoyl-CoA (n-C6:0CoA) -> Coenzyme A + H+ + Hexanoate (n-C6:0)  (cytosol)
   Genes: WP_028116879.1

86. Fatty-acid-CoA ligase (octanoate transport via vectoral Co-A coupling)
   ATP [cytosol] + Coenzyme A [cytosol] + H+ [periplasm] + Octanoate (n-C8:0) [periplasm] -> AMP [cytosol] + H+ [cytosol] + Octanoyl-CoA (n-C8:0CoA) [cytosol] + Diphosphate [cytosol]
   Genes: WP_028115095.1 or WP_028115192.1

87. Fatty-acid-CoA thioesterase (octanoate)
   H2O + Octanoyl-CoA (n-C8:0CoA) -> Coenzyme A + H+ + Octanoate (n-C8:0)  (cytosol)
   Genes: WP_028116879.1

88. Glucosamine-1-phosphate N-acetyltransferase, EC 2.3.1.157
   Acetyl-CoA + D-Glucosamine 1-phosphate -> N-Acetyl-D-glucosamine 1-phosphate + Coenzyme A + H+  (cytosol)
   Genes: WP_028116990.1

89. UDP-N-acetylglucosamine diphosphorylase, EC 2.7.7.23
   N-Acetyl-D-glucosamine 1-phosphate + H+ + UTP -> Diphosphate + UDP-N-acetyl-D-glucosamine  (cytosol)
   Genes: WP_028116990.1

90. UDP-N-acetylglucosamine 1-carboxyvinyltransferase, EC 2.5.1.7
   Phosphoenolpyruvate + UDP-N-acetyl-D-glucosamine -> Phosphate + UDP-N-acetyl-3-O-(1-carboxyvinyl)-D-glucosamine  (cytosol)
   Genes: WP_028115749.1

91. UDP-N-acetylenolpyruvoylglucosamine reductase, EC 1.3.1.98
   H+ + Nicotinamide adenine dinucleotide phosphate - reduced + UDP-N-acetyl-3-O-(1-carboxyvinyl)-D-glucosamine -> Nicotinamide adenine dinucleotide phosphate + UDP-N-acetylmuramate  (cytosol)
   Genes: WP_035387351.1

92. UDP-N-acetylmuramoyl-L-alanine synthetase, EC 6.3.2.8
   L-Alanine + ATP + UDP-N-acetylmuramate -> ADP + H+ + Phosphate + UDP-N-acetylmuramoyl-L-alanine  (cytosol)
   Genes: WP_028116202.1

93. UDP-N-acetylmuramoyl-L-alanyl-D-glutamate synthetase, EC 6.3.2.9
   ATP + D-Glutamate + UDP-N-acetylmuramoyl-L-alanine -> ADP + H+ + Phosphate + UDP-N-acetylmuramoyl-L-alanyl-D-glutamate  (cytosol)
   Genes: WP_028116204.1

94. UDP-N-acetylmuramoyl-L-alanyl-D-glutamyl-meso-2,6-diaminopimelate synthetase, EC 6.3.2.13
   Meso-2,6-Diaminoheptanedioate + ATP + UDP-N-acetylmuramoyl-L-alanyl-D-glutamate -> ADP + H+ + Phosphate + UDP-N-acetylmuramoyl-L-alanyl-D-gamma-glutamyl-meso-2,6-diaminopimelate  (cytosol)
   Genes: WP_028116207.1

95. UTP-glucose-1-phosphate uridylyltransferase (irreversible), EC 2.7.7.9
   D-Glucose 1-phosphate + H+ + UTP -> Diphosphate + UDPglucose  (cytosol)
   Genes: WP_028117925.1

96. UDPglucose 6-dehydrogenase, EC 1.1.1.22
   H2O + 2 Nicotinamide adenine dinucleotide + UDPglucose -> 3 H+ + 2 Nicotinamide adenine dinucleotide - reduced + UDP-D-glucuronate  (cytosol)
   Genes: WP_028117891.1

97. Glutamine-fructose-6-phosphate transaminase, EC 2.6.1.16
   D-Fructose 6-phosphate + L-Glutamine -> D-Glucosamine 6-phosphate + L-Glutamate  (cytosol)
   Genes: WP_028116992.1

98. Phosphoglucosamine mutase, EC 5.4.2.10
   D-Glucosamine 1-phosphate <-> D-Glucosamine 6-phosphate  (cytosol)
   Genes: WP_028116290.1

99. Glutamate racemase, EC 5.1.1.3
   D-Glutamate <-> L-Glutamate  (cytosol)
   Genes: WP_028116505.1

100. Mannose-1-phosphate guanylyltransferase (GDP), EC 2.7.7.22
   GDP + H+ + D-Mannose 1-phosphate -> GDP-D-mannose + Phosphate  (cytosol)
   Genes: WP_028115705.1 or WP_028117097.1

101. GDP-mannose mannosyl hydrolase
   GDP-D-mannose + H2O -> GDP + H+ + D-Mannose  (cytosol)

102. Myo-inositol 1-phosphatase, EC 3.1.3.25
   H2O + 1D-myo-Inositol 1-phosphate -> Myo-Inositol + Phosphate  (cytosol)
   Genes: WP_028116709.1

103. Phospholipase A (phosphatidylglycerol)
   H2O + 0.02 Phosphatidylglycerol (Ecoli) -> H+ + 0.36 Hexadecanoate (n-C16:0) + 0.07 Hexadecenoate (n-C16:1) + 0.5 Octadecenoate (n-C18:1) + 0.02 Tetradecanoate (n-C14:0) + 0.05 Tetradecenoate (n-C14:1) + 0.02 Acyl-glycerophosphoglycerol (E.coli)  (cytosol)
   Genes: WP_051201913.1

104. Lysophospholipase L (acyl-glycerophosphoglycerol)
   H2O + 0.02 Acyl-glycerophosphoglycerol (E.coli) -> Glycerophosphoglycerol + H+ + 0.36 Hexadecanoate (n-C16:0) + 0.07 Hexadecenoate (n-C16:1) + 0.5 Octadecenoate (n-C18:1) + 0.02 Tetradecanoate (n-C14:0) + 0.05 Tetradecenoate (n-C14:1)  (cytosol)
   Genes: WP_028116599.1

105. Phosphlipase A (phosphatidylethanolamine)
   H2O + 0.02 Phosphatidylethanolamine (ecoli) -> H+ + 0.36 Hexadecanoate (n-C16:0) + 0.07 Hexadecenoate (n-C16:1) + 0.5 Octadecenoate (n-C18:1) + 0.02 Tetradecanoate (n-C14:0) + 0.05 Tetradecenoate (n-C14:1) + 0.02 Acyl-glycerophosphoethanolamine (E.coli)  (cytosol)
   Genes: WP_051201913.1

106. Lysophospholipase L (acyl-glycerophosphoethanolamine)
   H2O + 0.02 Acyl-glycerophosphoethanolamine (E.coli) -> Sn-Glycero-3-phosphoethanolamine + H+ + 0.36 Hexadecanoate (n-C16:0) + 0.07 Hexadecenoate (n-C16:1) + 0.5 Octadecenoate (n-C18:1) + 0.02 Tetradecanoate (n-C14:0) + 0.05 Tetradecenoate (n-C14:1)  (cytosol)
   Genes: WP_028116599.1

107. Undecaprenyl-diphosphatase
   H2O + Undecaprenyl diphosphate -> H+ + Phosphate + Undecaprenyl phosphate  (cytosol)
   Genes: WP_028116041.1

108. Undecaprenyl-diphosphatase (periplasm)
   H2O + Undecaprenyl diphosphate -> H+ + Phosphate + Undecaprenyl phosphate  (extracellular space)
   Genes: WP_028116041.1

Genes: WP_028117298.1, WP_051201826.1, WP_028115404.1, WP_028115910.1, WP_028115918.1, WP_028116154.1, WP_028116317.1, WP_028118073.1, WP_028115240.1, WP_028115243.1, WP_028116860.1, WP_028117498.1, WP_028118075.1, WP_028116201.1, WP_084631308.1, WP_028116879.1, WP_028115095.1, WP_028115192.1, WP_028116990.1, WP_028117925.1, WP_028116992.1, WP_028116505.1, WP_028116599.1, WP_028115705.1, WP_028117097.1, WP_028116709.1, WP_028116205.1, WP_028116290.1, WP_051201913.1, WP_028116207.1, WP_028115749.1, WP_028116203.1, WP_028116204.1, WP_028116202.1, WP_035387351.1, WP_028116041.1, WP_028117891.1, WP_028116206.1

Subsystem: Cell Envelope Biosynthesis